Organism: Streptomyces xiamenensis. Proteins placed by automatic annotation (unreviewed entries).

Member: assimilatory sulfite reductase (ferredoxin) (EC 1.8.7.1). Genes: SXIM_14260 (A0A0F7FS30)
  hydrogen sulfide + 6 oxidized [2Fe-2S]-[ferredoxin] + 3 H2O = sulfite + 6 reduced [2Fe-2S]-[ferredoxin] + 7 H(+) [RHEA:23132]

Pathway: nitrate reduction (assimilation) (nitrogen metabolism) in Streptomyces xiamenensis.
